Downregulation of TGF-beta receptor signaling

Organism: Danio rerio
Source: Reactome R-DRE-2173788; GO: negative regulation of transforming growth factor beta receptor signaling pathway (GO:0030512)

Inferred computationally, by protein orthology, from the curated human pathway; names of forms and residue numbers follow that pathway's proteins.

PMID: 16061177, 22045334, 10757800, 16027725, 20061380, 20937913, 15496141, 10519551, 11163210, 11158580, 20129061, 12519765, 22344298, 15781469, 14701756, 11278251, 19758997, 14718519, 12151385, 9335507, 9215638

Parent pathway: TGF-beta receptor signaling activates SMADs

Steps, following the curated links (steps without a link are placed after those that make their inputs):

Reaction 1: SMURF2 binds SMAD2
Equation: SMAD2 + SMURF2 => SMAD2:SMURF2
Compartment: cytosol
Where:
  SMAD2:SMURF2 = complex of SMAD2, SMURF2
PMID: 11158580
Next: step 2

Reaction 2: SMURF2 ubiquitinates SMAD2
Equation: ubiquitin + SMAD2:SMURF2 => SMURF2 + Ub-SMAD2
Compartment: cytosol
Enzyme or catalyst: SMAD2:SMURF2, ubiquitin-protein transferase activity (active unit: SMURF2) (EC 6.3.2.19)
Where:
  ubiquitin = any of RPS27A(1-76), ubc(1-76), UBB(1-76) (uba52), UBB(77-152) (uba52), UBB(153-228) (uba52), ubb(1-76)
  Ub-SMAD2 = complex of SMAD2, ubiquitin
PMID: 11158580
Next: step 4

Reaction 3: SMAD7 binds to SMURF2
Equation: SMURF2 + SMAD7 => SMAD7:SMURF2
Compartment: nucleoplasm
Where:
  SMAD7:SMURF2 = complex of SMURF2, SMAD7
PMID: 11163210, 16061177

Reaction 4: Degradation of ubiquitinated SMAD2
Equation: Ub-SMAD2 => (degraded)
Compartment: cytosol
PMID: 11158580, 22045334

Reaction 5: Degradation of TGF-beta receptor complex
Equation: TGFB1:TGFBR2:Ub-p-TGFBR1:Ub-SMAD7 => (degraded)
Compartment: plasma membrane
Where:
  TGFB1:TGFBR2:Ub-p-TGFBR1:Ub-SMAD7 = complex of 2 ubiquitin, TGFB1: p-TGFBR: I-SMAD7
  TGFB1: p-TGFBR: I-SMAD7 = complex of SMAD7, TGFB1:TGFBR2:p-TGFBR1
  TGFB1:TGFBR2:p-TGFBR1 = complex of TGFBR2 homodimer, Dimeric TGFB1, p-TGFBR1
  TGFBR2 homodimer = complex of 2 TGFBR2 (tgfbr2b)
  Dimeric TGFB1 = complex of 2 tgfb1a(279-390)
  p-TGFBR1 = complex of 2 p-4S,T185,T186-TGFBR1 (tgfbr1b)
  p-4S,T185,T186-TGFBR1 (tgfbr1b): with O-phospho-L-serine at 165, O-phospho-L-threonine at 185, O-phospho-L-threonine at 186, O-phospho-L-serine at 187, O-phospho-L-serine at 189, O-phospho-L-serine at 191
PMID: 11163210, 11278251, 15496141

Reaction 6: BAMBI interferes with the interaction of type I receptor with type II receptor
Equation: SMAD7 [cytosol] + bambia [plasma membrane] + TGFB1:TGFBR2:p-TGFBR1 [plasma membrane] => TGFB1: TGFBR2: p-TGFBR1: BAMBI: SMAD7 [plasma membrane]
Where:
  TGFB1: TGFBR2: p-TGFBR1: BAMBI: SMAD7 = complex of SMAD7, bambia, TGFB1:TGFBR2:p-TGFBR1
PMID: 10519551, 19758997

Reaction 7: Degradation of ubiquitinated SMAD3
Equation: Ub-SMAD3 => (degraded)
Compartment: cytosol
Where:
  Ub-SMAD3 = complex of smad3a, ubiquitin
PMID: 15781469, 14701756

Reaction 8: STRAP stabilizes interaction of activated TGF-beta receptor complex with SMAD7
Equation: SMAD7 [cytosol] + TGFB1:p-TGFBR:STRAP [plasma membrane] => TGFB1: p-TGFBR: STRAP: SMAD7 [plasma membrane]
Where:
  TGFB1:p-TGFBR:STRAP = complex of STRAP, TGFB1:TGFBR2:p-TGFBR1
  TGFB1: p-TGFBR: STRAP: SMAD7 = complex of SMAD7, TGFB1:p-TGFBR:STRAP
PMID: 10757800

Reaction 9: I-SMAD competes with SMAD2/3 for type I receptor (TGFBR1)
Equation: SMAD7 [cytosol] + TGFB1:TGFBR2:p-TGFBR1 [plasma membrane] => TGFB1: p-TGFBR: I-SMAD7 [plasma membrane]
PMID: 9335507, 9215638

Genes (13): A0A0N4SUD2, bambia, rps27a, smad2, smad3a, smad7, smurf2, strap, tgfb1a, tgfbr1b, tgfbr2b, uba52, ubc